# Amino acid metabolism > amino acid degradation > proline

Organism: Manihot esculenta
Source: MapMan bin assignment (MapMan store resource 540)

Amino acid metabolism > amino acid degradation > proline > proline dehydrogenase (1):
LOC110605694

Amino acid metabolism > amino acid degradation > proline > delta-1-pyrroline-5-carboxylate dehydrogenase (1):
- LOC110599707 (probable aldehyde dehydrogenase)

Identifier: 4.6.3
Parent bin: Amino acid metabolism > amino acid degradation
Child terms with annotated genes: Amino acid metabolism > amino acid degradation > proline > proline dehydrogenase (1); Amino acid metabolism > amino acid degradation > proline > delta-1-pyrroline-5-carboxylate dehydrogenase (1)
